Organism: Tripterygium wilfordii
Source: MapMan bin assignment (PLAZA 5.0)

Genes assigned to this bin (2):
- TWI18G0796
- TWI36G0749

MapMan bin: Photosynthesis > photophosphorylation > chlororespiration > NADH dehydrogenase-like (NDH) complex > electron donor-binding subcomplex E > component NdhV
Identifier: 1.1.8.1.5.4
Parent bin: Photosynthesis > photophosphorylation > chlororespiration > NADH dehydrogenase-like (NDH) complex > electron donor-binding subcomplex E
